Protoporphyrin-IX biosynthesis in Aspergillus sydowii CBS 593.65

Class: Porphyrin-containing compound metabolism. Proteins placed by automatic annotation (unreviewed entries).

Sub-pathway: 5-aminolevulinate from glycine
Step 1 of 1: 5-aminolevulinate synthase (EC 2.3.1.37). Genes: ASPSYDRAFT_39645 (A0A1L9TZJ4)
  succinyl-CoA + glycine + H(+) = 5-aminolevulinate + CO2 + CoA [RHEA:12921]

Sub-pathway: coproporphyrinogen-III from 5-aminolevulinate
Step 1 of 4: porphobilinogen synthase (EC 4.2.1.24). Genes: ASPSYDRAFT_215400 (A0A1L9TUY7)
  2 5-aminolevulinate = porphobilinogen + 2 H2O + H(+) [RHEA:24064]
Step 2 of 4: hydroxymethylbilane synthase (EC 2.5.1.61). Genes: ASPSYDRAFT_92274 (A0A1L9T9I8), ASPSYDRAFT_65213 (A0A1L9TRD8)
  4 porphobilinogen + H2O = hydroxymethylbilane + 4 NH4(+) [RHEA:13185]
Step 4 of 4: uroporphyrinogen decarboxylase (EC 4.1.1.37). Genes: ASPSYDRAFT_1121430 (A0A1L9TCF5)
  uroporphyrinogen III + 4 H(+) = coproporphyrinogen III + 4 CO2 [RHEA:19865]
  uroporphyrinogen I + 4 H(+) = coproporphyrinogen I + 4 CO2 [RHEA:31239]

Sub-pathway: protoporphyrin-IX from protoporphyrinogen-IX
Step 1 of 1: protoporphyrinogen oxidase (EC 1.3.3.4). Genes: ASPSYDRAFT_30829 (A0A1L9TKT6)
  protoporphyrinogen IX + 3 O2 = protoporphyrin IX + 3 H2O2 [RHEA:25576]

Not placed at a step:
Other members. Genes: ASPSYDRAFT_33429 (A0A1L9TA80), ASPSYDRAFT_79618 (A0A1L9TDF4)
